Hydrolases: acting on ester bonds (EC 3.1) in the metabolic network rhea_KOMPG of Komagataella phaffii (strain GS115 / ATCC 20864) (Yeast) (Pichia pastoris)

- acireductone synthase: 1,2-dihydroxy-5-(methylsulfanyl)pent-1-en-3-one + phosphate <=> 5-methylsulfanyl-2,3-dioxopentyl phosphate + H2O [generic compartment 1]. Genes: PAS_chr2-2_0446. EC 3.1.3.77
